# Multi-process regulation > Rop-GTPase regulatory system > GTPase interactive protein kinase (RBK/RRK)

Organism: Solanum tuberosum
Source: MapMan bin assignment (PLAZA 5.0)

Genes assigned to this bin (7):
- LOC102604262 (probable receptor-like serine/threonine-protein kinase At5g57670)
- LOC102592787 (receptor-like cytosolic serine/threonine-protein kinase RBK1)
- LOC102578687 (receptor-like cytosolic serine/threonine-protein kinase RBK2)
- LOC102601171 (receptor-like cytosolic serine/threonine-protein kinase RBK1)
- LOC102593456 (probable receptor-like serine/threonine-protein kinase At5g57670)
- PGSC0003DMG400030789
- PGSC0003DMG400032103

Identifier: 27.4.7
Parent bin: Multi-process regulation > Rop-GTPase regulatory system
